MapMan bin: Cytoskeleton organisation > microfilament network > actin-membrane compartment interaction > NET-type actin-membrane nexus protein families > actin-binding protein (NET2)
Species: Setaria italica
Database: MapMan bin assignment (PLAZA 5.0)
Identifier: 20.2.5.1.2
Parent bin: Cytoskeleton organisation > microfilament network > actin-membrane compartment interaction > NET-type actin-membrane nexus protein families

Genes assigned to this bin (5):
- Seita.2G444600
- Seita.3G043000
- Seita.3G212300
- Seita.5G372600
- Seita.5G470300
